[NiFe] hydrogenase maturation in Desulfovibrio psychrotolerans

Class: Protein modification. Proteins placed by automatic annotation (unreviewed entries).

Member. Genes: hypF (DSM19430T_24530, A0A7J0BVM6)
  C-terminal L-cysteinyl-[HypE protein] + carbamoyl phosphate + ATP + H2O = C-terminal S-carboxamide-L-cysteinyl-[HypE protein] + AMP + phosphate + diphosphate + H(+) [RHEA:55636]
